Carbon fixation in photosynthetic organisms - Emticicia oligotrophica
KEGG pathway eol00710
Organism: Emticicia oligotrophica (Prokaryotes > Bacteria > Bacteroidota > Emticicia)
Projected from a reference pathway through KEGG orthologs, so not all of it need apply to this organism.
Only part of this genome's gene assignments is listed here.
Class: Metabolism > Energy metabolism

## CAM (Crassulacean acid metabolism), dark (module M00168, complete in this genome)
Step 1: Phosphoenolpyruvate + CO2 => Oxaloacetate. Orthophosphate + Oxaloacetate <=> H2O + Phosphoenolpyruvate + CO2 (R00345, EC 4.1.1.31). Catalysed by phosphoenolpyruvate carboxylase: Emtol_2010.
Step 2: Oxaloacetate => (S)-Malate. (S)-Malate + NAD+ <=> Oxaloacetate + NADH + H+ (R00342, EC 1.1.1.37). Catalysed by malate dehydrogenase: Emtol_3421.

## Reductive pentose phosphate cycle (Calvin cycle) (module M00165, partly present)
Step 1: CO2 + D-Ribulose 1,5-bisphosphate => 3-Phospho-D-glycerate. Reaction R00024.
Step 2: 3-Phospho-D-glycerate => 3-Phospho-D-glyceroyl phosphate. ATP + 3-Phospho-D-glycerate <=> ADP + 3-Phospho-D-glyceroyl phosphate (R01512, EC 2.7.2.3). Catalysed by phosphoglycerate kinase: Emtol_3147.
Step 3: 3-Phospho-D-glyceroyl phosphate => D-Glyceraldehyde 3-phosphate. D-Glyceraldehyde 3-phosphate + Orthophosphate + NAD+ <=> 3-Phospho-D-glyceroyl phosphate + NADH + H+ (R01061, EC 1.2.1.12). Catalysed by glyceraldehyde 3-phosphate dehydrogenase (phosphorylating): Emtol_4200.
Step 4: D-Glyceraldehyde 3-phosphate <=> Glycerone phosphate (R01015, EC 5.3.1.1). Catalysed by triosephosphate isomerase (TIM): Emtol_1458.
Step 5: D-Glyceraldehyde 3-phosphate + Glycerone phosphate => D-Fructose 1,6-bisphosphate. D-Fructose 1,6-bisphosphate <=> Glycerone phosphate + D-Glyceraldehyde 3-phosphate (R01068, EC 4.1.2.13). Catalysed by fructose-bisphosphate aldolase, class II: Emtol_2765.
Step 6: D-Fructose 1,6-bisphosphate => D-Fructose 6-phosphate. D-Fructose 1,6-bisphosphate + H2O <=> D-Fructose 6-phosphate + Orthophosphate (R00762, EC 3.1.3.11). Catalysed by fructose-1,6-bisphosphatase I: Emtol_3218.
Step 7: D-Fructose 6-phosphate + D-Glyceraldehyde 3-phosphate <=> D-Erythrose 4-phosphate + D-Xylulose 5-phosphate (R01067, EC 2.2.1.1). Catalysed by transketolase: Emtol_0598, Emtol_0599, Emtol_4249, Emtol_4250.
Step 8: D-Erythrose 4-phosphate + Glycerone phosphate => Sedoheptulose 1,7-bisphosphate. Sedoheptulose 1,7-bisphosphate <=> Glycerone phosphate + D-Erythrose 4-phosphate (R01829, EC 4.1.2.13). Catalysed by fructose-bisphosphate aldolase, class II: Emtol_2765.
Step 9: From the product of step 7: D-Erythrose 4-phosphate + D-Fructose 6-phosphate => Sedoheptulose 7-phosphate + D-Glyceraldehyde 3-phosphate. Sedoheptulose 7-phosphate + D-Glyceraldehyde 3-phosphate <=> D-Erythrose 4-phosphate + D-Fructose 6-phosphate (R08575, EC 2.2.1.2). Catalysed by transaldolase: Emtol_0562.
Step 10: From the product of step 8: Sedoheptulose 1,7-bisphosphate => Sedoheptulose 7-phosphate. Reaction R01845.
Step 11: Sedoheptulose 7-phosphate + D-Glyceraldehyde 3-phosphate <=> D-Ribose 5-phosphate + D-Xylulose 5-phosphate (R01641, EC 2.2.1.1). Catalysed by transketolase: Emtol_0598, Emtol_0599, Emtol_4249, Emtol_4250.
Step 12: D-Ribose 5-phosphate <=> D-Ribulose 5-phosphate (R01056, EC 5.3.1.6). Catalysed by ribose 5-phosphate isomerase B: Emtol_3766.
Step 13: From the product of step 11: D-Xylulose 5-phosphate => D-Ribulose 5-phosphate. D-Ribulose 5-phosphate <=> D-Xylulose 5-phosphate (R01529, EC 5.1.3.1). Catalysed by ribulose-phosphate 3-epimerase: Emtol_2955.
Step 14: D-Ribulose 5-phosphate => D-Ribulose 1,5-bisphosphate. Reaction R01523.

## Further reactions
* Oxaloacetate => Phosphoenolpyruvate. ATP + Oxaloacetate <=> ADP + Phosphoenolpyruvate + CO2 (R00341, EC 4.1.1.49). Catalysed by phosphoenolpyruvate carboxykinase (ATP): Emtol_3219.
* (S)-Malate <=> Pyruvate + CO2. (S)-Malate + NADP+ <=> Pyruvate + CO2 + NADPH + H+ (R00216, EC 1.1.1.40). Catalysed by malate dehydrogenase (oxaloacetate-decarboxylating)(NADP+): Emtol_3599.

## Modules complete in this genome
* CAM (Crassulacean acid metabolism), dark (M00168)
